MapMan bin: Protein biosynthesis > ribosome biogenesis > large ribosomal subunit (LSU) > LSU proteome > component RPL31
Species: Eucalyptus grandis
Database: MapMan bin assignment (PLAZA 5.0)
Identifier: 17.1.2.1.32
Parent bin: Protein biosynthesis > ribosome biogenesis > large ribosomal subunit (LSU) > LSU proteome

Genes assigned to this bin (3):
- Eucgr.C03690
- Eucgr.C03923
- LOC104436520 (60S ribosomal protein L31)
